AGORA2 Fournierella massiliensis DSM 100451: Vitamin B2 metabolism
Organism: Fournierella massiliensis DSM 100451
3 reactions and 2 genes.

- ATP + GTP -> AMP + Guanosine 3-diphosphate 5-triphosphate + H+ in the cytosol. GTP diphosphokinase (EC 2.7.6.5), encoded by BN3267_RS16110. MetaNetX MNXR69192.
- ATP + Riboflavin -> ADP + FMN + H+ in the cytosol. Riboflavin Kinase (EC 2.7.1.26), encoded by BN3267_RS07010. KEGG R00549; MetaNetX MNXR103429.
- ATP + FMN + H+ -> FAD + Diphosphate in the cytosol. FMN Adenylyltransferase (EC 2.7.7.2), encoded by BN3267_RS07010. Rhea 17240; KEGG R00161; MetaNetX MNXR95501.

Genes: BN3267_RS07010, BN3267_RS16110